Organism: Zea mays CML103
Source: MaizeGDB_E2P2_CML103 E2P2 pathway table (computationally predicted pathway/genome database)

Reaction steps:
1. ATP + UTP + L-glutamine + H2O => 2 H+ + ADP + phosphate + CTP + L-glutamate (EC 6.3.4.2)
   enzyme: CTP synthase (glutamine hydrolyzing), encoded by Zm00021ab115660, Zm00021ab138140, Zm00021ab160070, Zm00021ab164150, Zm00021ab301010, Zm00021ab350360, Zm00021ab364720, Zm00021ab365740
2. 2 H2O + CTP => 2 H+ + 2 phosphate + CMP (EC 3.6.1.5)
   enzyme: apyrase, encoded by Zm00021ab015640, Zm00021ab018290, Zm00021ab023650, Zm00021ab041390, Zm00021ab112020, Zm00021ab113150, Zm00021ab131030, Zm00021ab157140, Zm00021ab170050, Zm00021ab184150, Zm00021ab198330, Zm00021ab221850, Zm00021ab244560, Zm00021ab282330, Zm00021ab294540, Zm00021ab336570, Zm00021ab398260, Zm00021ab412660, Zm00021ab422850
3. 2 H2O + UTP => 2 H+ + 2 phosphate + UMP (EC 3.6.1.5)
   enzyme: apyrase, encoded by Zm00021ab015640, Zm00021ab018290, Zm00021ab023650, Zm00021ab041390, Zm00021ab112020, Zm00021ab113150, Zm00021ab131030, Zm00021ab157140, Zm00021ab170050, Zm00021ab184150, Zm00021ab198330, Zm00021ab221850, Zm00021ab244560, Zm00021ab282330, Zm00021ab294540, Zm00021ab336570, Zm00021ab398260, Zm00021ab412660, Zm00021ab422850

Genes (27): Zm00021ab115660, Zm00021ab138140, Zm00021ab160070, Zm00021ab164150, Zm00021ab301010, Zm00021ab350360, Zm00021ab364720, Zm00021ab365740, Zm00021ab015640, Zm00021ab018290, Zm00021ab023650, Zm00021ab041390, Zm00021ab112020, Zm00021ab113150, Zm00021ab131030, Zm00021ab157140, Zm00021ab170050, Zm00021ab184150, Zm00021ab198330, Zm00021ab221850, Zm00021ab244560, Zm00021ab282330, Zm00021ab294540, Zm00021ab336570, Zm00021ab398260, Zm00021ab412660, Zm00021ab422850

Pathway name: UTP and CTP dephosphorylation II

Identifier: PWY-7177
Synonyms: pyrimidine nucleotides dephosphorylation
Pathway class: UTP and CTP Dephosphorylation
Evidence in the reference record: computational

Summary (from the reference record of this pathway):
The key enzyme of this pathway is apyrase (EC 3.6.1.5, apyrase). Apyrases are active against both di- and triphosphate nucleotides (NDPs and NTPs) and hydrolyze NTPs to nucleotide monophosphates (NMPs) in two distinct successive phosphate-releasing steps, with NDPs as intermediates. They are widely distributed in eukaryotic cells from yeast [PMID 10409709] to mammals [PMID 9556635], but similar enzymes have also been reported in bacteria [PMID 15576788]. They differ from ATPases, which specifically hydrolyze ATP, by hydrolyzing both ATP and ADP (although the relative rates of ATP and ADP hydrolysis differ depending on the species) [PMID 8611638]. Apyrases can be divided into ecto-apyrases, in which the catalytic domain is outside the cell [PMID 7721538], and endo-apyrases, with the catalytic site inside the cell [PMID 8611638]. Ecto-apyrases participate in neurotransmission, blood platelet aggregation, and pressure regulation. Endo-apyrases are involved in protein glycosylation and sugar level control and in regulation of membrane integrity. Apyrases are well studied in lower [PMID 8703025, 10409709, 12686557] and higher eukaryotes [PMID 9364474, 11985621, 15122917, 16752921], and less so in plants [PMID 8579614, 17434987]. They appear to be absent from bacteria and archaea. Apyrases are involved in many functions, and the pathway may be utilized in different capacities depending on specific cases. One case that has been studied involves protein and lipid glycosylation within the Golgi apparatus. NDP-sugars are synthesized in the cytosol and translocated into the Golgi lumen via specific membrane carriers. After transfer of sugar residues to proteins and lipids by galactosyltransferases, the resulting NDPs is likely hydrolyzed by the apyrases to NMPs. In this way, the NDPs, which are highly inhibitory to galactosyltransferases, do not accumulate in the lumen of the Golgi apparatus. The NMPs then exit the Golgi lumen by exchange with new cytosolic NDP-sugars via an anti-porter [PMID 9204706, 10409709].
